Pathway: Mycolic acid biosynthesis - Anaeromyxobacter sp. Fw109-5
KEGG pathway afw00074
Organism: Anaeromyxobacter sp. Fw109-5 (Prokaryotes > Bacteria > Myxococcota > Anaeromyxobacter)
The steps and any description are KEGG's general ones. This genome's genes are matched to them by orthology.
Class: Metabolism > Lipid metabolism

Reactions
  Malonyl-CoA + Acyl-carrier protein => Malonyl-[acyl-carrier protein]. Malonyl-CoA + Acyl-carrier protein <=> CoA + Malonyl-[acyl-carrier protein] (R01626, EC 2.3.1.39). Catalysed by [acyl-carrier-protein] S-malonyltransferase: Anae109_2738.
  Apo-[acyl-carrier protein] => Acyl-carrier protein. CoA + Apo-[acyl-carrier protein] <=> Adenosine 3',5'-bisphosphate + Acyl-carrier protein (R01625, EC 2.7.8.7). Catalysed by holo-[acyl-carrier protein] synthase: Anae109_2332.

Other genes on the map
  Anae109_2736: acyl carrier protein [K02078]
